Organism: Chryseobacterium panacisoli. Proteins placed by automatic annotation (unreviewed entries).

Sub-pathway: 2-hydroxy-3-oxobutyl phosphate from D-ribulose 5-phosphate
Step 1 of 1: 3,4-dihydroxy-2-butanone-4-phosphate synthase (EC 4.1.99.12). Genes: ribB (FW781_09400, A0A5D9A0V3), ribB (FW781_08445, A0A5D9A1K5)
  D-ribulose 5-phosphate = (2S)-2-hydroxy-3-oxobutyl phosphate + formate + H(+) [RHEA:18457]

Sub-pathway: 5-amino-6-(D-ribitylamino)uracil from GTP
Step 1 of 4: GTP cyclohydrolase II (EC 3.5.4.25). Genes: ribA (FW781_20995, A0A5D8ZD70)
  GTP + 4 H2O = 2,5-diamino-6-hydroxy-4-(5-phosphoribosylamino)-pyrimidine + formate + 2 phosphate + 3 H(+) [RHEA:23704]
Step 2 of 4: diaminohydroxyphosphoribosylaminopyrimidine deaminase (EC 3.5.4.26); 5-amino-6-(5-phosphoribosylamino)uracil reductase (EC 1.1.1.193). Genes: ribD (FW781_17025, A0A5D8ZND1)
  2,5-diamino-6-hydroxy-4-(5-phosphoribosylamino)-pyrimidine + H2O + H(+) = 5-amino-6-(5-phospho-D-ribosylamino)uracil + NH4(+) [RHEA:21868]
  5-amino-6-(5-phospho-D-ribitylamino)uracil + NADP(+) = 5-amino-6-(5-phospho-D-ribosylamino)uracil + NADPH + H(+) [RHEA:17845]

Sub-pathway: riboflavin from 2-hydroxy-3-oxobutyl phosphate and 5-amino-6-(D-ribitylamino)uracil
Step 1 of 2: 6,7-dimethyl-8-ribityllumazine synthase (EC 2.5.1.78). Genes: ribH (FW781_11290, A0A5D8ZPJ3)
  (2S)-2-hydroxy-3-oxobutyl phosphate + 5-amino-6-(D-ribitylamino)uracil = 6,7-dimethyl-8-(1-D-ribityl)lumazine + phosphate + 2 H2O + H(+) [RHEA:26152]

Pathway: riboflavin biosynthesis (cofactor biosynthesis) in Chryseobacterium panacisoli.
